Urea cycle in Cetobacterium somerae ATCC BAA 47401
Subsystem of AGORA2 Cetobacterium somerae ATCC BAA 47401, a genome-scale metabolic model of Cetobacterium somerae ATCC BAA 47401, version 2.01. It holds 5 reactions and 11 genes.

- N(2)-acetyl-L-ornithine + H2O <=> Acetate + Ornithine in the cytosol. Acetylornithine deacetylase, reversible (EC 3.5.1.14, 3.5.1.16), encoded by (g.209858.CDS.2093 or g.209858.CDS.1381) or (g.209858.CDS.1072 or g.209858.CDS.1298 or g.209858.CDS.2446).
- L-citrulline + H2O + 2 H+ <=> CO2 + Ammonium + Ornithine in the cytosol. L Citrulline N5 carbamoyldihydrolase, encoded by g.209858.CDS.711.
- H+ + Ornithine => CO2 + Putrescine in the cytosol. Ornithine Decarboxylase (EC 4.1.1.17), encoded by (g.209858.CDS.2215 or g.209858.CDS.33) or (g.209858.CDS.281 or g.209858.CDS.2009).
- S-Adenosylmethioninamine + Putrescine => 5-Methylthioadenosine + H+ + Spermidine in the cytosol. Spermidine Synthase (EC 2.5.1.16), encoded by g.209858.CDS.1170.
- L-Glutamate 5-semialdehyde => 1-Pyrroline-5-carboxylate + H2O + H+ in the cytosol. L-Glutamate 5-Semialdehyde Dehydratase (Spontaneous), no gene assigned.

Genes: g.209858.CDS.2093, g.209858.CDS.1381, g.209858.CDS.1072, g.209858.CDS.1298, g.209858.CDS.2446, g.209858.CDS.711, g.209858.CDS.2215, g.209858.CDS.33, g.209858.CDS.281, g.209858.CDS.2009, g.209858.CDS.1170